Clusters of the STRING functional association network
Organism: Candida tropicalis MYA-3404

Peroxidase, and Pyroptosis: CTRG_02053, CTRG_02085, CTRG_02427, CTRG_02435, CTRG_03737
Mixed, incl. CS/DS degradation, and Purine nucleoside permease: CTRG_00527, CTRG_01505, CTRG_01868, CTRG_04304, CTRG_04963
Protein targeting to mitochondrion, and Mitochondrial calcium ion transport: CTRG_00020, CTRG_00021, CTRG_00082, MMM1, CTRG_00144, CTRG_00210, MIC60, CTRG_01976, CTRG_01982, CTRG_01134, CTRG_01293, CTRG_01415, CTRG_01461, CTRG_01614, MDM10, CTRG_01763, CTRG_01822, CTRG_02462, CTRG_02135, CTRG_02343, CTRG_02379, CTRG_02385, CTRG_02431, CTRG_02433, CTRG_02447, CTRG_02451, CTRG_03068, CTRG_03104, CTRG_03470, CTRG_03691, CTRG_04018, CTRG_04020, CTRG_04120, MDM34, CTRG_03844, CTRG_03845, CTRG_04314, CTRG_04321, CTRG_04392, CTRG_04550, CTRG_04636, CTRG_04665, CTRG_04751, MDM12, CTRG_04900, CTRG_05002, CTRG_05076, CTRG_05095, CTRG_05112, CTRG_05124, CTRG_05213, CTRG_05268, CTRG_05281, CTRG_05566, CTRG_05727, CTRG_05952, CTRG_06170
Protein targeting to mitochondrion, and Mitochondrial calcium ion transport: CTRG_00020, CTRG_00021, CTRG_00082, MMM1, CTRG_00144, CTRG_00210, CTRG_01976, CTRG_01982, CTRG_01134, CTRG_01293, CTRG_01415, CTRG_01461, CTRG_01614, MDM10, CTRG_01763, CTRG_01822, CTRG_02462, CTRG_02135, CTRG_02343, CTRG_02379, CTRG_02385, CTRG_02431, CTRG_02433, CTRG_02447, CTRG_02451, CTRG_03104, CTRG_03691, CTRG_04018, CTRG_04020, CTRG_04120, MDM34, CTRG_03844, CTRG_03845, CTRG_04314, CTRG_04321, CTRG_04392, CTRG_04636, CTRG_04665, CTRG_04751, MDM12, CTRG_05002, CTRG_05076, CTRG_05095, CTRG_05112, CTRG_05124, CTRG_05213, CTRG_05268, CTRG_05566, CTRG_05952, CTRG_06170
Protein neddylation: CTRG_00453, CTRG_02468, CTRG_02677, CTRG_02993, CTRG_06192
Protein targeting to mitochondrion, and ERMES complex: CTRG_00020, CTRG_00021, CTRG_00082, MMM1, CTRG_00144, CTRG_00210, CTRG_01982, CTRG_01293, CTRG_01415, CTRG_01461, CTRG_01614, MDM10, CTRG_01822, CTRG_02379, CTRG_02433, CTRG_02447, CTRG_02451, CTRG_03691, CTRG_04020, CTRG_04120, MDM34, CTRG_04314, CTRG_04321, CTRG_04392, CTRG_04636, CTRG_04665, CTRG_04751, MDM12, CTRG_05002, CTRG_05076, CTRG_05095, CTRG_05112, CTRG_05124, CTRG_05213, CTRG_05566, CTRG_06170
Mitochondrial protein import: CTRG_00020, CTRG_00021, CTRG_00082, CTRG_00144, CTRG_00210, CTRG_01982, CTRG_01293, CTRG_01461, CTRG_01614, CTRG_01822, CTRG_02433, CTRG_03691, CTRG_04120, CTRG_04314, CTRG_04321, CTRG_04636, CTRG_05076, CTRG_05124, CTRG_05213, CTRG_05566, CTRG_06170
Protein insertion into mitochondrial inner membrane, and Thiol oxidase activity: CTRG_00020, CTRG_00021, CTRG_00144, CTRG_00210, CTRG_01293, CTRG_01822, CTRG_04321, CTRG_05076, CTRG_05124, CTRG_05213, CTRG_05566
TIM22 mitochondrial import inner membrane insertion complex: CTRG_00020, CTRG_00210, CTRG_01822, CTRG_05124, CTRG_05213
TIM23 mitochondrial import inner membrane translocase complex: CTRG_00082, CTRG_01982, CTRG_01614, CTRG_03691, CTRG_04120, CTRG_04636, CTRG_06170
Outer mitochondrial membrane protein complex: MMM1, CTRG_01415, MDM10, CTRG_02379, CTRG_02451, CTRG_04020, MDM34, CTRG_04665, MDM12, CTRG_05002, CTRG_05095, CTRG_05112
Mitochondrial outer membrane translocase complex: CTRG_02379, CTRG_04020, CTRG_04665, CTRG_05002, CTRG_05095, CTRG_05112
Mitochondrial calcium ion transport: CTRG_01976, CTRG_01134, CTRG_02462, CTRG_02135, CTRG_02343, CTRG_02385, CTRG_02431, CTRG_04018, CTRG_03844, CTRG_03845, CTRG_05268
Band 7 domain, and m-AAA complex: CTRG_01976, CTRG_01134, CTRG_02462, CTRG_02135, CTRG_02343, CTRG_02431
MICOS complex, and RAC2 GTPase cycle: MIC60, CTRG_03470, CTRG_04550, CTRG_05281, CTRG_05727
Respiratory chain complex III assembly: CTRG_00657, CTRG_01281, CTRG_01680, CTRG_02801, CTRG_03160
Porphyrin and chlorophyll metabolism, and Cytoprotection by HMOX1: CTRG_00019, CTRG_00269, CTRG_00542, CTRG_02022, CTRG_02031, CTRG_02033, CTRG_01172, CTRG_01320, CTRG_01367, CTRG_01569, CTRG_01688, CTRG_02611, CTRG_02934, CTRG_03239, CTRG_03362, CTRG_03383, CTRG_03413, CTRG_03530, CTRG_04201, CTRG_04302, CTRG_05324, CTRG_05345, CTRG_05366, CTRG_05628, CTRG_05916
Porphyrin and chlorophyll metabolism, and Heme catabolic process: CTRG_00019, CTRG_00542, CTRG_02022, CTRG_02031, CTRG_02033, CTRG_01172, CTRG_01367, CTRG_01688, CTRG_02611, CTRG_03239, CTRG_03413, CTRG_03530, CTRG_04302, CTRG_05366, CTRG_05628
Heme metabolic process: CTRG_02022, CTRG_02031, CTRG_02033, CTRG_01172, CTRG_01367, CTRG_01688, CTRG_02611, CTRG_03239, CTRG_04302, CTRG_05628
Putative NAD(P)-binding, and Protoporphyrinogen IX metabolic process: CTRG_02031, CTRG_02033, CTRG_01172, CTRG_01367, CTRG_05628
COP9 signalosome: CTRG_00474, CTRG_01077, CTRG_03346, CTRG_04267, CTRG_04773
Respiratory chain complex IV assembly, and Heme biosynthesis: CTRG_00269, CTRG_01320, CTRG_01569, CTRG_02934, CTRG_03362, CTRG_03383, CTRG_04201, CTRG_05324, CTRG_05345, CTRG_05916
Mixed, incl. Surfeit locus 1/4, and Heme a metabolic process: CTRG_00269, CTRG_02934, CTRG_03383, CTRG_05324, CTRG_05916
Mixed, incl. Phosphate ion transmembrane transport, and NAD transport: CTRG_01994, CTRG_02122, CTRG_03278, CTRG_03343, CLU1, CTRG_04922
Mixed, incl. Pyrophosphate hydrolysis-driven proton transmembrane transporter activity, and Potassium ion transmembrane transport: CTRG_00092, CTRG_00105, CTRG_00117, CTRG_00119, CTRG_00353, CTRG_00555, CTRG_00643, CTRG_00722, CTRG_00878, SEC11, CTRG_01937, CTRG_01938, CTRG_02023, CTRG_01203, CTRG_01204, CTRG_01373, CTRG_01568, CTRG_01696, CTRG_01816, VMA21, CTRG_02865, CTRG_02986, CTRG_03012, CTRG_02148, CTRG_02185, CTRG_02186, CTRG_02310, CTRG_03404, CTRG_03580, CTRG_03603, CTRG_03646, CTRG_03647, CTRG_03894, CTRG_04072, CTRG_04111, CTRG_04183, CTRG_03802, CTRG_04433, CTRG_04819, CTRG_05074, CTRG_05086, CTRG_05117, CTRG_05348, CTRG_05722, CTRG_05768
Mixed, incl. Pyrophosphate hydrolysis-driven proton transmembrane transporter activity, and Potassium ion transmembrane transport: CTRG_00092, CTRG_00105, CTRG_00117, CTRG_00119, CTRG_00353, CTRG_00555, CTRG_00643, CTRG_00722, CTRG_00878, SEC11, CTRG_01937, CTRG_01938, CTRG_02023, CTRG_01568, CTRG_01696, CTRG_01816, VMA21, CTRG_02986, CTRG_03012, CTRG_02148, CTRG_02185, CTRG_02186, CTRG_02310, CTRG_03404, CTRG_03580, CTRG_03603, CTRG_03646, CTRG_03647, CTRG_03894, CTRG_04072, CTRG_03802, CTRG_04433, CTRG_04819, CTRG_05086, CTRG_05117, CTRG_05348, CTRG_05722, CTRG_05768
Insulin receptor recycling, and Signal peptide processing: CTRG_00092, CTRG_00119, CTRG_00555, CTRG_00643, CTRG_00878, SEC11, CTRG_01937, CTRG_01938, CTRG_02023, CTRG_01568, CTRG_01696, CTRG_01816, VMA21, CTRG_03012, CTRG_02148, CTRG_02185, CTRG_02186, CTRG_02310, CTRG_03404, CTRG_03580, CTRG_03603, CTRG_03894, CTRG_03802, CTRG_05117, CTRG_05348, CTRG_05722, CTRG_05768
Insulin receptor recycling, and RAVE complex: CTRG_00119, CTRG_00555, CTRG_00643, CTRG_00878, CTRG_01937, CTRG_01568, CTRG_01696, CTRG_01816, VMA21, CTRG_03012, CTRG_02148, CTRG_02185, CTRG_02186, CTRG_02310, CTRG_03404, CTRG_03603, CTRG_03894, CTRG_03802, CTRG_05117, CTRG_05722, CTRG_05768
Insulin receptor recycling: CTRG_00119, CTRG_00555, CTRG_00643, CTRG_00878, CTRG_01568, CTRG_01696, CTRG_01816, CTRG_03012, CTRG_02148, CTRG_02310, CTRG_03603, CTRG_03894, CTRG_03802, CTRG_05117
Insulin receptor recycling: CTRG_00555, CTRG_00643, CTRG_00878, CTRG_01568, CTRG_01696, CTRG_01816, CTRG_03603, CTRG_03802
Potassium ion transmembrane transport, and Sodium/calcium exchanger protein: CTRG_00105, CTRG_00117, CTRG_00353, CTRG_00722, CTRG_02986, CTRG_04433, CTRG_05086
Mixed, incl. Regulation of proline metabolic process, and Positive regulation of TORC1 signaling: CTRG_01373, CTRG_02865, CTRG_04111, CTRG_04183, CTRG_05074
Mixed, incl. Cytochrome c oxidase biogenesis protein Cmc1-like, and Cysteine alpha-hairpin motif superfamily: CTRG_00970, CTRG_01266, CTRG_02954, CTRG_03618, CTRG_05133, CTRG_05349
Mixed, incl. Iron-sulfur cluster assembly, and Ion gated channel activity: CTRG_00165, CTRG_00466, CTRG_00502, CTRG_00703, DRE2, CTRG_00899, CTRG_01031, CFD1, CTRG_01083, CTRG_01129, TAH18, CTRG_01913, CTRG_02490, CTRG_02491, CTRG_02599, CTRG_02663, CTRG_02680, CTRG_02766, CTRG_02774, CTRG_02169, CTRG_03198, CTRG_03246, CTRG_03417, CTRG_03550, CTRG_03655, CTRG_03932, NBP35, CTRG_04173, CTRG_04256, CTRG_03840, CTRG_04327, CTRG_04329, CTRG_04781, CTRG_04875, CTRG_04923, CTRG_05032, CTRG_05057, CTRG_05091, CTRG_05103, CTRG_05389, CTRG_05411, CTRG_05669, CTRG_05711, CIA1, CTRG_06034
Iron-sulfur cluster assembly, and Lipoic acid metabolism: CTRG_00165, CTRG_00466, CTRG_00502, CTRG_00703, DRE2, CTRG_00899, CTRG_01031, CFD1, CTRG_01083, TAH18, CTRG_01913, CTRG_02599, CTRG_02663, CTRG_02680, CTRG_02766, CTRG_02774, CTRG_02169, CTRG_03198, CTRG_03246, CTRG_03655, CTRG_03932, NBP35, CTRG_04173, CTRG_03840, CTRG_04327, CTRG_04329, CTRG_04781, CTRG_04875, CTRG_04923, CTRG_05032, CTRG_05057, CTRG_05091, CTRG_05103, CTRG_05389, CTRG_05411, CTRG_05669, CTRG_05711, CIA1
Proteasome, and Ubiquitin carboxyl-terminal hydrolase, family 1: CTRG_00145, CTRG_00321, CTRG_00363, CTRG_00670, CTRG_00766, CTRG_01940, CTRG_01957, CTRG_01213, CTRG_01319, CTRG_01495, CTRG_01735, CTRG_01804, CTRG_01899, CTRG_02471, CTRG_02537, CTRG_02125, CTRG_03446, CTRG_03520, CTRG_03604, CTRG_03719, CTRG_04126, CTRG_04248, CTRG_03766, CTRG_04315, CTRG_04516, CTRG_04569, CTRG_04734, CTRG_05106, CTRG_05134, CTRG_05156, CTRG_05323, CTRG_05502, CTRG_05515, CTRG_05624, CTRG_05843, CTRG_05922, CTRG_05959, CTRG_06033, CTRG_06137, CTRG_06144, CTRG_06150, CTRG_06151, CTRG_06174
Iron-sulfur cluster assembly, and Type 1 protein exporter: CTRG_00466, CTRG_00502, CTRG_00703, DRE2, CTRG_00899, CTRG_01031, CFD1, CTRG_01083, TAH18, CTRG_02599, CTRG_02663, CTRG_02680, CTRG_02766, CTRG_02774, CTRG_02169, CTRG_03246, CTRG_03655, CTRG_03932, NBP35, CTRG_04173, CTRG_03840, CTRG_04327, CTRG_04329, CTRG_04875, CTRG_04923, CTRG_05032, CTRG_05057, CTRG_05091, CTRG_05103, CTRG_05411, CTRG_05669, CIA1
Iron-sulfur cluster assembly, and Interleukin-12 signaling: CTRG_00466, CTRG_00502, CTRG_00703, DRE2, CTRG_01031, CFD1, CTRG_01083, TAH18, CTRG_02599, CTRG_02663, CTRG_02774, CTRG_02169, CTRG_03246, CTRG_03655, CTRG_03932, NBP35, CTRG_04173, CTRG_03840, CTRG_04327, CTRG_04329, CTRG_04875, CTRG_04923, CTRG_05032, CTRG_05091, CTRG_05103, CTRG_05669, CIA1
Mitochondrial iron-sulfur cluster biogenesis, and BolA protein: CTRG_00466, CTRG_00502, CTRG_01031, CTRG_01083, CTRG_02599, CTRG_02663, CTRG_02774, CTRG_03655, CTRG_03932, CTRG_04173, CTRG_03840, CTRG_04327, CTRG_04329, CTRG_04923, CTRG_05032, CTRG_05103, CTRG_05669
Mitochondrial iron-sulfur cluster biogenesis: CTRG_00466, CTRG_01083, CTRG_02774, CTRG_03932, CTRG_03840, CTRG_04327, CTRG_04329, CTRG_04923, CTRG_05032, CTRG_05669
